phytol salvage pathway

Organism: Citrullus lanatus subsp. vulgaris cv. Charleston Gray
Source: WatermelonCyc enzyme list, placed on PMN pathways by enzyme name (computationally predicted pathway/genome database)

Steps:
1. phytol + CTP => H+ + phytyl monophosphate + CDP (EC 2.7.1.182; RXN-7683)
   enzyme: phytol kinase, encoded by CLCG08G007990
2. phytyl monophosphate + a nucleoside triphosphate => phytyl diphosphate + a nucleoside diphosphate (EC 2.7.4; RXN-7763)
   no enzyme is linked to this step in the database

Genes (1): CLCG08G007990

Identifier: PWY-5107
Synonyms: phytyl-PP biosynthesis (from phytol); phytyl-diphosphate biosynthesis (from phytol)
Pathway class: Diterpenoid Biosynthesis
Linked pathways: phytyl diphosphate -> vitamin E biosynthesis (tocopherols) -> phylloquinol biosynthesis; phytol -> chlorophyll a degradation I
Evidence in the reference record: experimental
References: PMID 16306049, 16361393

Summary (from the reference record of this pathway):
General Information: During senescence chlorophyll is degraded by chlorophyllase. This results in the release of large amounts of chlorophyllide and phytol. Although the degradation pathway of chlorophyllide (see chlorophyll a degradation I) has been the subject of a number of studies, the fate of phytol is not so clear. It has been shown that chlorophyll degradation is linked to vitamin E biosynthesis (tocopherols) during senescence, prompting the hypothesis that phytol released from chlorophyll might be channeled into tocopherol synthesis via a salvage pathway. This view was further supported by the phenotype of the Arabidopsis phytol kinase mutant vte5-1. Blocking the first step of phytol salvage, the mutant seed tocopherol levels were reduced to 20% of the wild type[PMID 16361393]. Feeding experiments of Arabidopsis seedlings with radioactive phytol have indeed shown that, besides chlorophyll, free phytol is incorporated into tocopherol and a variety of undefined lipid esters [PMID 16306049]. Moreover, although it is unlikely that large amounts of phytol released from chlorophyll degradation be incorporated into phylloquinone, this compound was nevertheless identified as a product of phytol recycling along with the other lipid esters [PMID 16306049]. Enzymatic steps: Although both enzyme activities required for this pathway (phytol kinase and phytyl-P kinase activities) have been detected in plants, only the enzymes catalyzing the phytol kinase reaction has been isolated: a mutant involved in tocopherol biosynthesis in Arabidopsis (vte5-1) has been shown to be affected in phytyl-P formation. The gene affected by the mutation was subsequently shown to encode a protein with phytol kinase activity when heterologously expressed in E. coli[PMID 16361393].
